L-phenylalanine biosynthesis in Paramesorhizobium salinisoli

Class: Amino-acid biosynthesis. Proteins placed by automatic annotation (unreviewed entries).

Sub-pathway: phenylpyruvate from prephenate
Step 1 of 1: prephenate dehydratase (EC 4.2.1.51). Genes: DUT91_06045 (A0A368KA85)
  prephenate + H(+) = 3-phenylpyruvate + CO2 + H2O [RHEA:21648]
